Polypeptide chain elongation in Stanieria cyanosphaera PCC 7437

Class: Protein biosynthesis. Proteins placed by automatic annotation (unreviewed entries).

Other members. Genes: efp (Sta7437_4151, K9XYP3)
